MapMan bin: Photosynthesis > photophosphorylation > photosystem II > photosynthetic acclimation > non-photochemical quenching (NPQ) > qE/qZ-type quenching > regulatory protein (DLDG1)
Species: Ananas comosus
Database: MapMan bin assignment (PLAZA 5.0)
Identifier: 1.1.1.5.3.1.5
Parent bin: Photosynthesis > photophosphorylation > photosystem II > photosynthetic acclimation > non-photochemical quenching (NPQ) > qE/qZ-type quenching

Genes assigned to this bin (1):
- Aco008322
